Exchange and demand reactions in Limosilactobacillus gorillae
Subsystem of Lactobacillus gorillae strain KZ01(T)=JCM19575(T)=DSM28356(T) (Tjmoutinho/Lactobacillus), a genome-scale metabolic model of Limosilactobacillus gorillae. It holds 81 reactions.

Boundary reactions, extracellular, both ways: L-methionine R-oxide; Pb; Glycine; H+; Salicin; Cd2+; GLUM; D-Fructose; H2O; L-Glutamate; Na+; Cu2+; Glycerol-3-phosphate; D-Mannitol; GLCN; NH3; L-Arginine; Ornithine; Fe2+; Maltose; Nicotinamide ribonucleotide; Phosphate; L-Methionine; Zn2+; D-Glucose; Sucrose; Dulcose; D-Serine; L-Serine; D-Methionine; N-Acetyl-D-glucosamine; Ursin; XAN; Riboflavin; Sorbitol; D-Alanine; Galactose; Mg; L-Malate; D-Mannose; L-Lysine; fe3; Mn2+; Co2+; L-Methionine S-oxide; 2-Oxoglutarate; Hg2+; TRHL; HYXN; BIOT; O2; Uracil; L-Glutamine; K+; Thiamin; CELB; CO2; Menaquinone 7; CoA; Ala-Leu; ocdca; Spermidine; Folate; Oxidized glutathione; Cl-; Ca2+; L-Valine; L-Cysteine; Guanosine; meso-2,6-Diaminopimelate; Deoxyguanosine; Putrescine; Heme; L-Leucine; L-Tyrosine; L-Isoleucine; L-Histidine; L-Tryptophan; L-Phenylalanine; Sulfate.
Boundary reactions, cytosol, both ways: Biomass.